Folate biosynthesis - Aquibium oceanicum
KEGG pathway meso00790
Organism: Aquibium oceanicum (Prokaryotes > Bacteria > Alphaproteobacteria > Aquibium)
The steps and any description are KEGG's general ones. This genome's genes are matched to them by orthology.
Only part of this genome's gene assignments is listed here.
Class: Metabolism > Metabolism of cofactors and vitamins

Reactions
GTP => Formamidopyrimidine nucleoside triphosphate. GTP + H2O <=> Formamidopyrimidine nucleoside triphosphate (R00428, EC 3.5.4.16). Catalysed by GTP cyclohydrolase IA: BSQ44_14555.
Formamidopyrimidine nucleoside triphosphate => 2,5-Diaminopyrimidine nucleoside triphosphate. Formamidopyrimidine nucleoside triphosphate + H2O <=> 2,5-Diaminopyrimidine nucleoside triphosphate + Formate (R05046, EC 3.5.4.16). Catalysed by GTP cyclohydrolase IA: BSQ44_14555.
2,5-Diaminopyrimidine nucleoside triphosphate <=> 2,5-Diamino-6-(5'-triphosphoryl-3',4'-trihydroxy-2'-oxopentyl)-amino-4-oxopyrimidine (R05048, EC 3.5.4.16). Catalysed by GTP cyclohydrolase IA: BSQ44_14555.
2,5-Diamino-6-(5'-triphosphoryl-3',4'-trihydroxy-2'-oxopentyl)-amino-4-oxopyrimidine => 7,8-Dihydroneopterin 3'-triphosphate. 7,8-Dihydroneopterin 3'-triphosphate + H2O <=> 2,5-Diamino-6-(5'-triphosphoryl-3',4'-trihydroxy-2'-oxopentyl)-amino-4-oxopyrimidine (R04639, EC 3.5.4.16). Catalysed by GTP cyclohydrolase IA: BSQ44_14555.
GTP => 2,5-Diamino-6-(5-phospho-D-ribosylamino)pyrimidin-4(3H)-one. GTP + 4 H2O <=> Formate + 2,5-Diamino-6-(5-phospho-D-ribosylamino)pyrimidin-4(3H)-one + 2 Orthophosphate (R00425, EC 3.5.4.25). Catalysed by 3,4-dihydroxy 2-butanone 4-phosphate synthase / GTP cyclohydrolase II: BSQ44_07265.
Precursor Z => Molybdopterin. Precursor Z + 2 Thiocarboxy-[sulfur-carrier protein] <=> Molybdopterin + 2 Sulfur-carrier protein (R09395, EC 2.8.1.12). Catalysed by molybdopterin synthase catalytic subunit: BSQ44_10760.
Molybdoenzyme molybdenum cofactor => Cytidylyl molybdenum cofactor. Molybdoenzyme molybdenum cofactor + CTP <=> Cytidylyl molybdenum cofactor + Diphosphate (R11582, EC 2.7.7.76). Catalysed by molybdenum cofactor cytidylyltransferase: BSQ44_14160.
